Molybdopterin biosynthesis in Lachnellula occidentalis

Class: Cofactor biosynthesis. Proteins placed by automatic annotation (unreviewed entries).

Member: molybdopterin synthase (EC 2.8.1.12). Genes: cnxH (LOCC1_G004783, A0A8H8RX86)
  2 [molybdopterin-synthase sulfur-carrier protein]-C-terminal-Gly-aminoethanethioate + cyclic pyranopterin phosphate + H2O = molybdopterin + 2 [molybdopterin-synthase sulfur-carrier protein]-C-terminal Gly-Gly + 2 H(+) [RHEA:26333]
Member: molybdopterin molybdotransferase (EC 2.10.1.1); molybdopterin adenylyltransferase (EC 2.7.7.75). Genes: GPHN (LOCC1_G002373, A0A8H8RY06)
  adenylyl-molybdopterin + molybdate = Mo-molybdopterin + AMP + H(+) [RHEA:35047]
  molybdopterin + ATP + H(+) = adenylyl-molybdopterin + diphosphate [RHEA:31331]
Member: GTP 3',8-cyclase (EC 4.1.99.22). Genes: Mocs1 (LOCC1_G004034, A0A8H8UIX8)
  GTP + AH2 + S-adenosyl-L-methionine = (8S)-3',8-cyclo-7,8-dihydroguanosine 5'-triphosphate + 5'-deoxyadenosine + L-methionine + A + H(+) [RHEA:49576]
Other members. Genes: cnxG (LOCC1_G007176, A0A8H8RKL8)
